Proteasomal Pup-dependent pathway in Amycolatopsis sulphurea

Class: Protein degradation. Proteins placed by automatic annotation (unreviewed entries).

Other members. Genes: prcA (ATK36_1021, A0A2A9G138), prcB (ATK36_1020, A0A2A9G3C8), pafA (ATK36_1025, A0A2A9G3H3), pup (ATK36_1019, A0A2A9G3W7)
